Organism: Gluconacetobacter diazotrophicus PA1 5. Proteins placed by automatic annotation (unreviewed entries).

Member: molybdopterin synthase (EC 2.8.1.12). Genes: moaE (GDI1822, A9HIG3)
  2 [molybdopterin-synthase sulfur-carrier protein]-C-terminal-Gly-aminoethanethioate + cyclic pyranopterin phosphate + H2O = molybdopterin + 2 [molybdopterin-synthase sulfur-carrier protein]-C-terminal Gly-Gly + 2 H(+) [RHEA:26333]
Member: molybdopterin molybdotransferase (EC 2.10.1.1). Genes: moeA (GDI1924, A9HJ67)
  adenylyl-molybdopterin + molybdate = Mo-molybdopterin + AMP + H(+) [RHEA:35047]
Member: GTP 3',8-cyclase (EC 4.1.99.22). Genes: moaA (GDI1901, A9HJ25)
  GTP + AH2 + S-adenosyl-L-methionine = (8S)-3',8-cyclo-7,8-dihydroguanosine 5'-triphosphate + 5'-deoxyadenosine + L-methionine + A + H(+) [RHEA:49576]
Member: cyclic pyranopterin monophosphate synthase (EC 4.6.1.17). Genes: moaC (GDI1938, A9HJA3)
  (8S)-3',8-cyclo-7,8-dihydroguanosine 5'-triphosphate = cyclic pyranopterin phosphate + diphosphate [RHEA:49580]
Other members. Genes: moaB (GDI0771, A9HAM8)

Pathway: molybdopterin biosynthesis (cofactor biosynthesis) in Gluconacetobacter diazotrophicus PA1 5.
